MapMan bin: External stimuli response > light > UV-A/blue light > cryptochrome-mediated photoperception > transcriptional regulator (CIB)
Species: Durio zibethinus
Database: MapMan bin assignment (PLAZA 5.0)
Identifier: 26.1.2.1.2
Parent bin: External stimuli response > light > UV-A/blue light > cryptochrome-mediated photoperception

Genes assigned to this bin (28):
- Duzib041G0407
- Duzib052G0036
- Duzib068G0382
- Duzib068G0593
- Duzib084G0548
- Duzib084G0639
- Duzib093G0141
- Duzib093G1145
- Duzib116G0948
- Duzib132G0538
- Duzib138G0411
- Duzib138G1041
- Duzib147G1501
- Duzib151G1014
- Duzib187G0645
- Duzib205G0441
- Duzib205G1213
- Duzib205G1858
- Duzib211G0622
- Duzib248G0278
- Duzib248G0629
- Duzib248G1153
- Duzib251G0475
- Duzib268G0656
- Duzib268G0807
- Duzib268G0957
- Duzib268G1053
- Duzib268G1264
